Organism: Bifidobacterium longum sub infantis ATCC 15697, genome GCF_000020425.1 (Actinomycetota); 5 of 14 orthologous groups of one pathway present.

- GlnS, Glutamyl-tRNA synthetase (COG0008; EC 6.1.1.17): BLON_RS00995 (WP_012576641.1, 506 aa), BLON_RS12260 (WP_012578594.1, 343 aa)
- HemE, Uroporphyrinogen-III decarboxylase (COG0407; EC 4.1.1.37): BLON_RS03805 (WP_012577141.1, 347 aa)
- HemN, Coproporphyrinogen III oxidase, SAM-dependent (COG0635; EC 1.3.98.3): BLON_RS07700 (WP_012577805.1, 392 aa)
- FldA, Protoporphyrinogen IX dehydrogenase (menaquionone) (COG0716; EC 1.3.5.3): BLON_RS13000 (WP_014484610.1, 149 aa)
- HemY, Protoporphyrinogen IX oxidase (COG1232; EC 1.3.3.4): BLON_RS01380 (WP_012576703.1, 537 aa)
Not found in this genome: HemA (COG0373), HemL (COG0001), HemB (COG0113), HemC (COG0181), HemD (COG1587), HemF (COG0408), HemJ (COG1981), HemH (COG0276), CysG2 (COG1648)

Pathway or system: Heme biosynthesis.
